Organism: Sphingopyxis fribergensis. Proteins placed by automatic annotation (unreviewed entries).

Sub-pathway: isopentenyl diphosphate from 1-deoxy-D-xylulose 5-phosphate
Step 1 of 6: 1-deoxy-D-xylulose-5-phosphate reductoisomerase (EC 1.1.1.267). Genes: dxr (SKP52_15315, A0A0A7PPS0)
  2-C-methyl-D-erythritol 4-phosphate + NADP(+) = 1-deoxy-D-xylulose 5-phosphate + NADPH + H(+) [RHEA:13717]
Step 3 of 6: 4-(cytidine 5'-diphospho)-2-C-methyl-D-erythritol kinase (EC 2.7.1.148). Genes: ispE (SKP52_09140, A0A0A7PFH1)
  4-CDP-2-C-methyl-D-erythritol + ATP = 4-CDP-2-C-methyl-D-erythritol 2-phosphate + ADP + H(+) [RHEA:18437]
Step 4 of 6: 2-C-methyl-D-erythritol 2,4-cyclodiphosphate synthase (EC 4.6.1.12); 2-C-methyl-D-erythritol 4-phosphate cytidylyltransferase (EC 2.7.7.60). Genes: ispDF (SKP52_08675, A0A0A7PHH0)
  4-CDP-2-C-methyl-D-erythritol 2-phosphate = 2-C-methyl-D-erythritol 2,4-cyclic diphosphate + CMP [RHEA:23864]
  2-C-methyl-D-erythritol 4-phosphate + CTP + H(+) = 4-CDP-2-C-methyl-D-erythritol + diphosphate [RHEA:13429]
Step 5 of 6: (E)-4-hydroxy-3-methylbut-2-enyl-diphosphate synthase (flavodoxin) (EC 1.17.7.3). Genes: ispG (SKP52_16565, A0A0A7PQI7)
  (2E)-4-hydroxy-3-methylbut-2-enyl diphosphate + oxidized [flavodoxin] + H2O + 2 H(+) = 2-C-methyl-D-erythritol 2,4-cyclic diphosphate + reduced [flavodoxin] [RHEA:43604]
Step 6 of 6: 4-hydroxy-3-methylbut-2-enyl diphosphate reductase (EC 1.17.7.4). Genes: ispH (SKP52_09450, A0A0A7PFL9)
  isopentenyl diphosphate + 2 oxidized [2Fe-2S]-[ferredoxin] + H2O = (2E)-4-hydroxy-3-methylbut-2-enyl diphosphate + 2 reduced [2Fe-2S]-[ferredoxin] + 2 H(+) [RHEA:24488]
  dimethylallyl diphosphate + 2 oxidized [2Fe-2S]-[ferredoxin] + H2O = (2E)-4-hydroxy-3-methylbut-2-enyl diphosphate + 2 reduced [2Fe-2S]-[ferredoxin] + 2 H(+) [RHEA:24825]

Pathway: isopentenyl diphosphate biosynthesis via DXP pathway (isoprenoid biosynthesis) in Sphingopyxis fribergensis.
